A KEGG organism pathway
Organism: Pelolinea submarina (Prokaryotes > Bacteria > Chloroflexota > Pelolinea)
The steps and any description are KEGG's general ones. This genome's genes are matched to them by orthology.

Reaction sequence 1 (genes listed for only part of it):
1. Propanoyl-CoA => (S)-Methylmalonyl-CoA. Reaction R01859. No gene is listed for this step.
2. (S)-Methylmalonyl-CoA <=> (R)-Methylmalonyl-CoA. (R)-Methylmalonyl-CoA <=> (S)-Methylmalonyl-CoA (R02765, EC 5.1.99.1). Catalysed by methylmalonyl-CoA/ethylmalonyl-CoA epimerase: Pelsub_P2370.
3. (R)-Methylmalonyl-CoA <=> Succinyl-CoA (R00833, EC 5.4.99.2). Catalysed by methylmalonyl-CoA mutase, N-terminal domain: Pelsub_P2371; methylmalonyl-CoA mutase, C-terminal domain: Pelsub_P0526.

Further reactions:
* L-Leucine <=> 4-Methyl-2-oxopentanoate. L-Leucine + 2-Oxoglutarate <=> 4-Methyl-2-oxopentanoate + L-Glutamate (R01090, EC 2.6.1.42). Catalysed by branched-chain amino acid aminotransferase: Pelsub_P0437.
* 4-Methyl-2-oxopentanoate + Thiamin diphosphate => 3-Methyl-1-hydroxybutyl-ThPP. 4-Methyl-2-oxopentanoate + Thiamin diphosphate <=> 3-Methyl-1-hydroxybutyl-ThPP + CO2 (R07601, EC 1.2.4.4). Catalysed by 2-oxoisovalerate dehydrogenase E1 component: Pelsub_P0234, Pelsub_P0923.
* 3-Methyl-1-hydroxybutyl-ThPP + Enzyme N6-(lipoyl)lysine <=> [Dihydrolipoyllysine-residue (2-methylpropanoyl)transferase] S-(3-methylbutanoyl)dihydrolipoyllysine + Thiamin diphosphate (R07602, EC 1.2.4.4). Catalysed by 2-oxoisovalerate dehydrogenase E1 component: Pelsub_P0234, Pelsub_P0923.
* Enzyme N6-(dihydrolipoyl)lysine => Enzyme N6-(lipoyl)lysine. Enzyme N6-(dihydrolipoyl)lysine + NAD+ <=> Enzyme N6-(lipoyl)lysine + NADH + H+ (R07618, EC 1.8.1.4). Catalysed by dihydrolipoyl dehydrogenase: Pelsub_P0052, Pelsub_P0152, Pelsub_P0235.
* 3-Methyl-2-oxobutanoic acid + Thiamin diphosphate => 2-Methyl-1-hydroxypropyl-ThPP. 3-Methyl-2-oxobutanoic acid + Thiamin diphosphate <=> 2-Methyl-1-hydroxypropyl-ThPP + CO2 (R07599, EC 1.2.4.4). Catalysed by 2-oxoisovalerate dehydrogenase E1 component: Pelsub_P0234, Pelsub_P0923.
* 2-Methyl-1-hydroxypropyl-ThPP + Enzyme N6-(lipoyl)lysine <=> [Dihydrolipoyllysine-residue (2-methylpropanoyl)transferase] S-(2-methylpropanoyl)dihydrolipoyllysine + Thiamin diphosphate (R07600, EC 1.2.4.4). Catalysed by 2-oxoisovalerate dehydrogenase E1 component: Pelsub_P0234, Pelsub_P0923.
* (S)-3-Methyl-2-oxopentanoic acid + Thiamin diphosphate => 2-Methyl-1-hydroxybutyl-ThPP. (S)-3-Methyl-2-oxopentanoic acid + Thiamin diphosphate <=> 2-Methyl-1-hydroxybutyl-ThPP + CO2 (R07603, EC 1.2.4.4). Catalysed by 2-oxoisovalerate dehydrogenase E1 component: Pelsub_P0234, Pelsub_P0923.
* Enzyme N6-(lipoyl)lysine + 2-Methyl-1-hydroxybutyl-ThPP => [Dihydrolipoyllysine-residue (2-methylpropanoyl)transferase] S-(2-methylbutanoyl)dihydrolipoyllysine + Thiamin diphosphate. 2-Methyl-1-hydroxybutyl-ThPP + Enzyme N6-(lipoyl)lysine <=> [Dihydrolipoyllysine-residue (2-methylpropanoyl)transferase] S-(2-methylbutanoyl)dihydrolipoyllysine + Thiamin diphosphate (R07604, EC 1.2.4.4). Catalysed by 2-oxoisovalerate dehydrogenase E1 component: Pelsub_P0234, Pelsub_P0923.
* Acetyl-CoA <=> Acetoacetyl-CoA. 2 Acetyl-CoA <=> CoA + Acetoacetyl-CoA (R00238, EC 2.3.1.9). Catalysed by acetyl-CoA C-acetyltransferase: Pelsub_P0186, Pelsub_P2000.
* Acetyl-CoA + Acetoacetyl-CoA => (S)-3-Hydroxy-3-methylglutaryl-CoA. (S)-3-Hydroxy-3-methylglutaryl-CoA + CoA <=> Acetyl-CoA + H2O + Acetoacetyl-CoA (R01978, EC 2.3.3.10). Catalysed by hydroxymethylglutaryl-CoA synthase: Pelsub_P0185.
* (S)-Methylmalonate semialdehyde => Methylmalonate. (S)-Methylmalonate semialdehyde + NAD+ + H2O <=> Methylmalonate + NADH + H+ (R03869, EC 1.2.1.3). Catalysed by aldehyde dehydrogenase (NAD+): Pelsub_P2606.
* L-Valine <=> 3-Methyl-2-oxobutanoic acid. L-Valine + 2-Oxoglutarate <=> 3-Methyl-2-oxobutanoic acid + L-Glutamate (R01214, EC 2.6.1.42). Catalysed by branched-chain amino acid aminotransferase: Pelsub_P0437.
* L-Isoleucine <=> (S)-3-Methyl-2-oxopentanoic acid. L-Isoleucine + 2-Oxoglutarate <=> (S)-3-Methyl-2-oxopentanoic acid + L-Glutamate (R02199, EC 2.6.1.42). Catalysed by branched-chain amino acid aminotransferase: Pelsub_P0437.

Name of this pathway: Valine, leucine and isoleucine degradation - Pelolinea submarina
KEGG pathway psub00280
Class: Metabolism > Amino acid metabolism
